Organism: Gossypium harknessii. Proteins placed by automatic annotation (unreviewed entries).

Sub-pathway: N(2)-acetyl-L-ornithine from L-glutamate
Step 1 of 4: amino-acid N-acetyltransferase (EC 2.3.1.1). Genes: Gohar_018269 (A0A7J9G8I9)
  L-glutamate + acetyl-CoA = N-acetyl-L-glutamate + CoA + H(+) [RHEA:24292]

Not placed at a step:
Member: alanine--glyoxylate transaminase (EC 2.6.1.44). Genes: Gohar_010742 (A0A7J9GRZ7)
  glyoxylate + L-alanine = glycine + pyruvate [RHEA:24248]
Other members. Genes: Gohar_018269 (A0A7J9G8J1), Gohar_011218 (A0A7J9GVK2), Gohar_013476 (A0A7J9H046), Gohar_026510 (A0A7J9HRT4)

Pathway: L-arginine biosynthesis (amino-acid biosynthesis) in Gossypium harknessii.
